MapMan bin: Protein homeostasis > proteolysis > serine-type peptidase activities > S8-class protease (subtilisin) families > protease (SBT4)
Species: Setaria italica
Database: MapMan bin assignment (PLAZA 5.0)
Identifier: 19.4.2.1.4
Parent bin: Protein homeostasis > proteolysis > serine-type peptidase activities > S8-class protease (subtilisin) families

Genes assigned to this bin (4):
- Seita.2G068800
- Seita.2G069000
- Seita.2G069100
- Seita.2G091400
